One subsystem of EMBL GEMs Lactobacillus zymae ACA DC 3411, a genome-scale metabolic model of Lactobacillus zymae ACA DC 3411: 3 reactions.
The model file names no subsystems; reactions are grouped by the subsystem or pathway that their identifiers have in BiGG, VMH, KEGG or MetaCyc, so a group may be only a fragment of its pathway.

reaction | equation | compartment | EC | gene rule | PMID
Betaine-homocysteine S-methyltransferase | Glycine betaine + L-Homocysteine → L-Methionine + N,N-Dimethylglycine | cytosol | 2.1.1.5 | - | -
DMGDH | FAD + H2O + N,N-Dimethylglycine ⇌ FADH2 + Formaldehyde + Sarcosine | cytosol | - | - | -
Glycine-cleavage complex | Glycine + H+ + Lipoylprotein → CO2 + S Aminomethyldihydrolipoylprotein | cytosol | 1.4.4.2 | - | -

Subsystem: Glycine, serine and threonine metabolism